Oxidative phosphorylation - Metallosphaera tengchongensis
KEGG pathway mten00190
Organism: Metallosphaera tengchongensis (Prokaryotes > Archaea > Thermoproteota > Metallosphaera)
Genes are placed on KEGG's reference pathway by orthology. The organism may not use every step.
Class: Metabolism > Energy metabolism

Reactions
Succinate + Quinone => Fumarate + Hydroquinone. Quinone + Succinate <=> Hydroquinone + Fumarate (R02164, EC 1.3.5.1). Catalysed by succinate dehydrogenase flavoprotein subunit: GWK48_07220, GWK48_08980; succinate dehydrogenase iron-sulfur subunit: sdhB (GWK48_07205), GWK48_08985; succinate dehydrogenase cytochrome b subunit: sdhC (GWK48_07215), GWK48_08990; succinate dehydrogenase membrane anchor subunit: GWK48_07210; succinate dehydrogenase subunit D: GWK48_08995.
Ubiquinone + NADH + H+ => Ubiquinol + NAD+. Ubiquinone + NADH + H+ + 4 H+ <=> Ubiquinol + NAD+ + 4 H+ (R11945, EC 7.1.1.2). Catalysed by NADH-quinone oxidoreductase subunit A: ndhC (GWK48_02975); NADH-quinone oxidoreductase subunit B: GWK48_03985; NADH-quinone oxidoreductase subunit C: GWK48_02980; NADH-quinone oxidoreductase subunit D: GWK48_02985; NADH-quinone oxidoreductase subunit H: nuoH (GWK48_02990); NADH-quinone oxidoreductase subunit I: nuoI (GWK48_02995); NADH-quinone oxidoreductase subunit J: GWK48_03000; NADH-quinone oxidoreductase subunit N: nuoN (GWK48_03015); NADH-ubiquinone oxidoreductase chain 4L: GWK48_09995; NADH-quinone oxidoreductase subunit L/M: GWK48_03010.

Other genes on the map
GWK48_03835: protoheme IX farnesyltransferase [K02257; EC 2.5.1.141]
GWK48_06725: quinol oxidase [K02275; EC 7.1.1.9]
GWK48_07710: cytochrome c oxidase subunit II [K02826; EC 7.1.1.5]
GWK48_06600: cytochrome bc complex cytochrome b subunit [K24008]
GWK48_06595: cytochrome B6 [K24009; EC 7.1.1.4]
GWK48_11330: cytochrome B6 [K24009; EC 7.1.1.4]
GWK48_06590: cytochrome c oxidase subunit II [K24010; EC 7.1.1.4]
GWK48_11335: quinol oxidase subunit 2 [K24010; EC 7.1.1.4]
GWK48_07690: quinol oxidase subunit 1 [K24011; EC 7.1.1.4]
GWK48_03085: ATP synthase subunit A [K02117; EC 7.1.2.2, 7.2.2.1]
GWK48_03090: V-type ATP synthase subunit B [K02118]
GWK48_03095: V-type ATP synthase subunit D [K02120]
GWK48_03080: hypothetical protein [K02121]
GWK48_03075: V-type ATP synthase subunit F [K02122]
GWK48_04780: hypothetical protein [K02107]
GWK48_03070: V-type ATP synthase subunit I [K02123]
GWK48_03100: V-type ATP synthase subunit K [K02124]
GWK48_10030: plasma-membrane proton-efflux P-type ATPase [K01535; EC 7.1.2.1]
ppa (GWK48_09135): inorganic diphosphatase [K01507; EC 3.6.1.1]

Modules complete in this genome
Succinate dehydrogenase, prokaryotes (M00149)
